Glycerol degradation via glycerol kinase pathway in Acinetobacter parvus DSM 16617 = CIP 108168

Class: Polyol metabolism. Proteins placed by automatic annotation (unreviewed entries).

Sub-pathway: sn-glycerol 3-phosphate from glycerol
Step 1 of 1: glycerol kinase (EC 2.7.1.30). Genes: glpK (F988_01000, N8RT39)
  glycerol + ATP = sn-glycerol 3-phosphate + ADP + H(+) [RHEA:21644]
